A KEGG organism pathway
Organism: Microbacterium arborescens (Prokaryotes > Bacteria > Actinomycetota > Microbacterium)
The steps and any description are KEGG's general ones. This genome's genes are matched to them by orthology.

## Interactions and regulation (reference wiring, genes placed by orthology)
QUC20_03375 [luxS] is linked to R-THMF (relation type not given).

## Genes
QUC20_03375: S-ribosylhomocysteine lyase [K07173; EC 4.4.1.21]
QUC20_05770: 3-deoxy-7-phosphoheptulonate synthase class II [K01626; EC 2.5.1.54]
QUC20_11215: chorismate-binding protein [K13063; EC 2.6.1.86]
QUC20_00655: response regulator [K07667]
QUC20_08215: glutamate decarboxylase [K01580; EC 4.1.1.15]
QUC20_08220: amino acid permease [K20265]
lsrF (QUC20_15310): 3-hydroxy-5-phosphonooxypentane-2,4-dione thiolase [K08321; EC 2.3.1.245]
QUC20_01290: extracellular solute-binding protein [K02055]
QUC20_01280: ABC transporter permease [K02053]
QUC20_01275: ABC transporter permease [K02054]
QUC20_01285: ABC transporter ATP-binding protein [K02052]
QUC20_13160: ABC transporter substrate-binding protein [K01999]
QUC20_13135: branched-chain amino acid ABC transporter permease [K01997]
QUC20_13140: branched-chain amino acid ABC transporter permease [K01998]
QUC20_13145: ABC transporter ATP-binding protein [K01995]
QUC20_13150: ABC transporter ATP-binding protein [K01996]
QUC20_05755: AMP-binding protein [K01897; EC 6.2.1.3]
QUC20_07780: long-chain-fatty-acid--CoA ligase [K01897; EC 6.2.1.3]
QUC20_12765: long-chain-fatty-acid--CoA ligase [K01897; EC 6.2.1.3]
ribD (QUC20_12415): bifunctional diaminohydroxyphosphoribosylaminopyrimidine deaminase/5-amino-6-(5-phosphoribosylamino)uracil reductase RibD [K11752; EC 3.5.4.26, 1.1.1.193]
QUC20_10425: DMT family transporter [K09936]
QUC20_08950: ABC transporter substrate-binding protein [K15580]
QUC20_08945: ABC transporter permease [K15581]
QUC20_08940: ABC transporter permease [K15582]
QUC20_08935: ABC transporter ATP-binding protein [K10823, K15583]
QUC20_02240: ABC transporter substrate-binding protein [K02035]
QUC20_02420: ABC transporter substrate-binding protein [K02035]
QUC20_09750: ABC transporter substrate-binding protein [K02035]
QUC20_11680: ABC transporter substrate-binding protein [K02035]
QUC20_14160: ABC transporter substrate-binding protein [K02035]
QUC20_15005: ABC transporter substrate-binding protein [K02035]
QUC20_15390: ABC transporter substrate-binding protein [K02035]
QUC20_02245: ABC transporter permease [K02033]
QUC20_02415: ABC transporter permease [K02033]
QUC20_09745: ABC transporter permease [K02033]
QUC20_11685: ABC transporter permease [K02033]
QUC20_14155: ABC transporter permease [K02033]
QUC20_14995: ABC transporter permease [K02033]
QUC20_15395: ABC transporter permease [K02033]
QUC20_02250: ABC transporter permease [K02034]
QUC20_02410: dipeptide/oligopeptide/nickel ABC transporter permease/ATP-binding protein [K02031, K02034]
QUC20_09740: ABC transporter permease [K02034]
QUC20_11690: ABC transporter permease [K02034]
QUC20_14150: ABC transporter permease [K02034]
QUC20_15000: ABC transporter permease [K02034]
QUC20_15400: ABC transporter permease [K02034]
QUC20_02255: ABC transporter ATP-binding protein [K02031]
QUC20_09735: ABC transporter ATP-binding protein [K02031]
QUC20_11695: ABC transporter ATP-binding protein [K02031]
QUC20_14990: ABC transporter ATP-binding protein [K02031]
QUC20_15405: ABC transporter ATP-binding protein [K02031, K02032]
QUC20_08910: ABC transporter ATP-binding protein [K02031, K02032]
QUC20_14145: ABC transporter ATP-binding protein [K02031, K02032]
QUC20_02260: ATP-binding cassette domain-containing protein [K02032]
yidC (QUC20_03480): membrane protein insertase YidC [K03217]
yidC (QUC20_15920): membrane protein insertase YidC [K03217]
secE (QUC20_04130): preprotein translocase subunit SecE [K03073]
secG (QUC20_06100): preprotein translocase subunit SecG [K03075]
secY (QUC20_13950): preprotein translocase subunit SecY [K03076]
QUC20_06740: preprotein translocase subunit YajC [K03210]
secA2 (QUC20_09865): accessory Sec system translocase SecA2 [K03070; EC 7.4.2.8]
secA (QUC20_11885): preprotein translocase subunit SecA [K03070; EC 7.4.2.8]
ftsY (QUC20_07465): signal recognition particle-docking protein FtsY [K03110]
ffh (QUC20_07495): signal recognition particle protein [K03106; EC 3.6.5.4]
QUC20_00615: alkaline phosphatase family protein [K01114; EC 3.1.4.3]

## Compounds on the reference map, across all species
Oxygen; Orthophosphate; Sulfate; Succinate semialdehyde; 4-Aminobutanoate; L-Noradrenaline; L-Adrenaline; L-Fucose; N-Butyryl-L-homoserine lactone; N-(3-Oxooctanoyl)homoserine lactone; N-Heptanoylhomoserine lactone; N-(3-Hydroxy-7-cis-tetradecenoyl)homoserine lactone; 2-Heptyl-3-hydroxy-quinolone; AI-2; 3',5'-Cyclic diGMP; CAI-1; N-Acyl-L-homoserine lactone; cis-11-Methyl-2-dodecenoic acid; 2-Heptyl-4(1H)-quinolone; N-(4-Coumaroyl)-L-homoserine lactone; (4S)-4-Hydroxy-5-phosphooxypentane-2,3-dione; N-(3-Hydroxybutanoyl)-L-homoserine lactone; N-Hexanoyl-L-homoserine lactone; N-(3-Oxohexanoyl)-L-homoserine lactone; N-Octanoyl-L-homoserine lactone; N-3-Hydroxyoctanoyl-L-homoserine lactone; N-3-Oxo-dodecanoyl-L-homoserine lactone; cis-2-Dodecenoic acid; AIP-1; CSP; CSP; Blp; SHP2; SHP3; cCF10; iCF10; cAD1; iAD1; ComX pheromone; PhrA pentapeptide; PhrC pentapeptide; PhrE pentapeptide; PhrF pentapeptide; PhrG pentapeptide; PhrH pentapeptide; PhrK pentapeptide; NprX peptide; PapR peptide; AIP-2; AIP-3; AIP-4; AgrD peptide; AgrD1 peptide; GBAP; R-THMF

This pathway is Quorum sensing - Microbacterium arborescens.
KEGG pathway mark02024
Class: Cellular Processes > Cellular community - prokaryotes

Quorum sensing (QS) is a regulatory system that allows bacteria to share information about cell density and adjust gene expression accordingly. All QS bacteria produce and release chemical signal molecules called autoinducers (AIs) that increase in concentration as a function of cell density. The most commonly studied AIs belong to one of the following three categories: acylated homoserine lactones, also referred to as AI-1, used by Gram-negative bacteria; peptide signals, used by Gram-positive bacteria; and AI-2, used by both Gram-negative and Gram-positive bacteria. QS can be divided into at least 4 steps: production of AIs by the bacterial cell; release of AIs, either actively or passively, into the surrounding environment; recognition of AIs by specific receptors; and leading to changes in gene regulation once they exceed a threshold concentration. The processes controlled by QS include virulence, competence, conjugation, antibiotic production, motility, sporulation, and biofilm formation.

## Related pathways
Flagellar assembly
